Carbohydrate-active enzymes of one genome, by CAZy family (locus or protein name [GenBank protein]).
Glycoside Hydrolases (GH) in 12 proteins; GlycosylTransferases (GT) in 23 proteins; Carbohydrate Esterases (CE) in 1 proteins; Carbohydrate-Binding Modules (CBM) in 3 proteins

GH3
  I6G29_11890 (NagZ) [QPT39805.1]
GH23
  I6G29_12900 [QPT39985.1]
  I6G29_09515 [QPT39400.1]
GH23+CBM50+CBM50
  I6G29_10470 [QPT41426.1]
GH31
  I6G29_10220 [QPT39520.1]
GH73
  I6G29_07885 (FlgJ) [QPT39113.1]
GH102
  I6G29_05700 [QPT41034.1]
GH103
  I6G29_12475 [QPT39908.1]
  I6G29_11910 (MltB) (fragment) [QPT39809.1]
GHnc
  I6G29_00185 [QPT38936.1]
  I6G29_12090 [QPT41452.1]
  I6G29_00555 (MltG) [QPT40169.1]
GT1
  I6G29_03990 [QPT40746.1]
GT2
  I6G29_01420 [QPT40317.1]
  I6G29_03675 [QPT41321.1]
  I6G29_06870 [QPT41240.1]
  I6G29_06095 [QPT41100.1]
GT4
  I6G29_08755 [QPT39262.1]
  I6G29_01425 [QPT40318.1]
  I6G29_04555 [QPT40840.1]
  I6G29_01445 [QPT40320.1]
GT9
  I6G29_02225 [QPT40448.1]
  I6G29_04210 (fragment) [QPT40782.1]
  I6G29_05835 (WaaC) [QPT41057.1]
GT19
  I6G29_00620 (LpxB) [QPT40181.1]
GT28
  I6G29_10155 (MurG) [QPT41420.1]
GT30
  I6G29_05830 [QPT41056.1]
GT51
  I6G29_10755 (PbpC) [QPT39607.1]
  I6G29_01370 (fragment) [QPT40307.1]
  I6G29_08570 [QPT39227.1]
GT104
  I6G29_02670 (EarP) [QPT40525.1]
GT119
  I6G29_10150 (FtsW) [QPT39508.1]
  I6G29_09625 (RodA) [QPT41413.1]
GT121
  I6G29_08720 [QPT39255.1]
  I6G29_01515 [QPT41280.1]
CE11
  I6G29_10185 [QPT39514.1]
CBM50
  I6G29_13185 [QPT40033.1]
  I6G29_05595 (LysM) [QPT41017.1]

The entry described above is Oligella ureolytica FDAARGOS_872.